superpathway of L-asparagine biosynthesis

Organism: Brassica oleracea var. oleracea
Source: Boleracea_oleraceaCyc enzyme list, placed on PMN pathways by enzyme name (computationally predicted pathway/genome database)
The source copy stores no step order; order and directions below are inferred from shared metabolites.

Steps:
[L-asparagine biosynthesis II]
1. ATP + L-aspartate + ammonium => diphosphate + AMP + L-asparagine + H+ (EC 6.3.1.1; ASNSYNA-RXN)
   enzyme: asparagine synthetase, encoded by Bo3g005490, Bo3g022740, Bo3g134320, Bo7g105380, Bo3g115100, Bo4g021100, Bo3g107940, Bo1g157660, Bo2g055750, Bo2g024780, Bo9g074360, Bo9g128440, Bo3g134300, Bo06753s010, Bo2g159120, Bo3g100610, Bo02862s010, Bo1g051420
[L-asparagine biosynthesis I]
2. ATP + L-aspartate + L-glutamine + H2O => AMP + diphosphate + L-asparagine + L-glutamate + H+ (EC 6.3.5.4; ASNSYNB-RXN)
   enzyme: L-aspartate:L-glutamine amido-ligase (AMP-forming), encoded by Bo3g005490, Bo3g022740, Bo3g134320, Bo7g105380, Bo3g115100, Bo4g021100, Bo3g107940, Bo1g157660, Bo2g055750, Bo2g024780, Bo9g074360, Bo9g128440, Bo3g134300, Bo06753s010, Bo2g159120, Bo3g100610, Bo02862s010, Bo1g051420

Genes (18): Bo3g005490, Bo3g022740, Bo3g134320, Bo7g105380, Bo3g115100, Bo4g021100, Bo3g107940, Bo1g157660, Bo2g055750, Bo2g024780, Bo9g074360, Bo9g128440, Bo3g134300, Bo06753s010, Bo2g159120, Bo3g100610, Bo02862s010, Bo1g051420

Identifier: PWY0-1325
Pathway class: L-asparagine Biosynthesis
Sub-pathways: L-asparagine biosynthesis II; L-asparagine biosynthesis I
Evidence in the reference record: computational

Summary (from the reference record of this pathway):
L-asparagine is synthesized in Escherichia coli from L-aspartate by either of two reactions, utilizing either L-glutamine or ammonia as the amino group donor. Both reactions are ATP driven and yield AMP and pyrophosphate.

The first reaction is catalyzed only by asparagine synthetase B, while the second reaction is catalyzed by both asparagine synthetase A and asparagine synthetase B,

Null mutations in both encoding genes, asnA and asnB, result in asparagine auxotrophy, as does a null mutation only in asnB under conditions of ammonia-limited growth. A null mutation only in asnA has no observable phenotype.

The only known role of asparagine in the metabolism of Escherichia coli is as a constituent of protein.

Review: Reitzer, L. (2004) "Biosynthesis of Glutamate, Aspartate, Asparagine, L-Alanine, and D-Alanine." EcoSal 3.6.1.3 [ECOSAL].
